Upstream protein: MAP3K13
Organism: Homo sapiens
Modification: phosphorylation
Evidence: text mining, prediction, high-throughput screens or automatic expansion of pathway diagrams; not curated as such by hand; the effect may be indirect
Protein name: Mitogen-activated protein kinase kinase kinase 13

Proteins and sites reported downstream:
1. MAP2K7: Ser58 [PhosphoNetworks]